CoA synthesis in Bacteroides faecis ERR1204043
Subsystem of AGORA2 Bacteroides faecis ERR1204043, a genome-scale metabolic model of Bacteroides faecis ERR1204043, version 2.01. It holds 10 reactions and 8 genes.

1. acyl-carrier protein synthase, EC 2.7.8.7
   apoprotein + CoA => acyl carrier protein + H+ + adenosine 3,5-bismonophosphate(4-)  (cytosol)
   MetaNetX MNXR81542

2. 3-methyl-2-oxobutanoate hydroxymethyltransferase, EC 2.1.2.11
   3-methyl-2-oxobutanoate + H2O + 5,10-Methylenetetrahydrofolate => 2-Dehydropantoate + 5,6,7,8-Tetrahydrofolate  (cytosol)
   Genes: ERR1204043.contigs.RAST.CDS.2536
   MetaNetX MNXR3626

3. 2 dehydropantoate 2 reductase, EC 1.1.1.169
   2-Dehydropantoate + H+ + NADPH <=> NADP+ + (R)-Pantoate  (cytosol)
   Genes: ERR1204043.contigs.RAST.CDS.4269 or ERR1204043.contigs.RAST.CDS.4154
   MetaNetX MNXR1788

4. pantothenate synthase, EC 6.3.2.1
   beta-alanine + ATP + (R)-Pantoate => AMP + H+ + (R)-Pantothenate + Diphosphate  (cytosol)
   Genes: ERR1204043.contigs.RAST.CDS.3334
   MetaNetX MNXR4088

5. Pantothenate Kinase, EC 2.7.1.33
   ATP + (R)-Pantothenate => D-4-Phosphopantothenate + ADP + H+  (cytosol)
   Genes: ERR1204043.contigs.RAST.CDS.2620
   Rhea 16376; KEGG R03018; MetaNetX MNXR103050

6. Phosphopantothenate-Cysteine Ligase, EC 6.3.2.-, 6.3.2.5
   D-4-Phosphopantothenate + ATP + L-cysteine => N-((R)-4-Phosphopantothenoyl)-L-cysteine + AMP + H+ + Diphosphate  (cytosol)
   Genes: ERR1204043.contigs.RAST.CDS.4409
   Rhea 25159; KEGG R04230; MetaNetX MNXR103120

7. Phosphopantothenoylcysteine Decarboxylase, EC 4.1.1.36
   N-((R)-4-Phosphopantothenoyl)-L-cysteine + H+ => CO2 + Pantetheine 4-phosphate  (cytosol)
   Genes: ERR1204043.contigs.RAST.CDS.4409 and ERR1204043.contigs.RAST.CDS.4409
   Rhea 16796; KEGG R03269; MetaNetX MNXR103098

8. Phosphopantetheine Adenylyltransferase (Ec 2.7.7.3)
   ATP + H+ + Pantetheine 4-phosphate => Dephospho-CoA + Diphosphate  (cytosol)
   Genes: ERR1204043.contigs.RAST.CDS.5161
   MetaNetX MNXR4514

9. Dephospho Coenzyme A Kinase, EC 2.7.1.24
   ATP + Dephospho-CoA => ADP + CoA + H+  (cytosol)
   Genes: ERR1204043.contigs.RAST.CDS.1380
   Rhea 18248; KEGG R00130; MetaNetX MNXR97762

10. (R)-4-Phosphopantothenate:L-Cysteine Ligase Ec:6.3.2.5
   D-4-Phosphopantothenate + CTP + L-cysteine => N-((R)-4-Phosphopantothenoyl)-L-cysteine + CMP + H+ + Diphosphate  (cytosol)
   Genes: ERR1204043.contigs.RAST.CDS.4409
   MetaNetX MNXR4400

Genes: ERR1204043.contigs.RAST.CDS.1380, ERR1204043.contigs.RAST.CDS.4269, ERR1204043.contigs.RAST.CDS.4154, ERR1204043.contigs.RAST.CDS.2536, ERR1204043.contigs.RAST.CDS.3334, ERR1204043.contigs.RAST.CDS.2620, ERR1204043.contigs.RAST.CDS.4409, ERR1204043.contigs.RAST.CDS.5161